Aminobenzoate degradation - Chryseolinea soli
KEGG pathway chk00627
Organism: Chryseolinea soli (Prokaryotes > Bacteria > Bacteroidota > Chryseolinea)
Derived from the reference map by orthology, which does not show that the pathway is active here.
Class: Metabolism > Xenobiotics biodegradation and metabolism

Reactions
  Benzoyl phosphate => Benzoate. Benzoyl phosphate + H2O <=> Benzoate + Orthophosphate (R01421, EC 3.6.1.7). Catalysed by acylphosphatase: D4L85_11665.
  Crotonoyl-CoA => (S)-3-Hydroxybutanoyl-CoA. (S)-3-Hydroxybutanoyl-CoA <=> Crotonoyl-CoA + H2O (R03026, EC 4.2.1.17). Catalysed by enoyl-CoA hydratase: D4L85_02555.
